A KEGG organism pathway
Organism: Parasphingorhabdus halotolerans (Prokaryotes > Bacteria > Alphaproteobacteria > Parasphingorhabdus)
Projected from a reference pathway through KEGG orthologs, so not all of it need apply to this organism.

Reactions
* sn-Glycerol 3-phosphate => 1-Acyl-sn-glycerol 3-phosphate. sn-Glycerol 3-phosphate + Acyl-CoA <=> 1-Acyl-sn-glycerol 3-phosphate + CoA (R00851, EC 2.3.1.15). Catalysed by glycerol-3-phosphate O-acyltransferase: HF685_00940.
* 1-Acyl-sn-glycerol 3-phosphate => Phosphatidate. Phosphatidate + CoA <=> 1-Acyl-sn-glycerol 3-phosphate + Acyl-CoA (R02241, EC 2.3.1.51). Catalysed by 1-acyl-sn-glycerol-3-phosphate acyltransferase: HF685_10805.
* 1,2-Diacyl-sn-glycerol => Triacylglycerol. Triacylglycerol + CoA <=> 1,2-Diacyl-sn-glycerol + Acyl-CoA (R02251, EC 2.3.1.20). Catalysed by wax synthase / diacylglycerol O-acyltransferase: HF685_00945, HF685_12085.
* 1-Acylglycerol => Glycerol. 1-Acylglycerol + H2O <=> Glycerol + Fatty acid (R01351, EC 3.1.1.23). Catalysed by acylglycerol lipase: HF685_00955.
* Glycerol => sn-Glycerol 3-phosphate. ATP + Glycerol <=> ADP + sn-Glycerol 3-phosphate (R00847, EC 2.7.1.30). Catalysed by glycerol kinase: glpK (HF685_03405).
* Acyl phosphate + sn-Glycerol 3-phosphate => 1-Acyl-sn-glycerol 3-phosphate. Acyl phosphate + sn-Glycerol 3-phosphate <=> 1-Acyl-sn-glycerol 3-phosphate + Orthophosphate (R12241, EC 2.3.1.275). Catalysed by acyl phosphate:glycerol-3-phosphate acyltransferase: plsY (HF685_02400).
* Digalactosyl-diacylglycerol => 1,2-Diacyl-3-beta-D-galactosyl-sn-glycerol. Digalactosyl-diacylglycerol + H2O <=> 1,2-Diacyl-3-beta-D-galactosyl-sn-glycerol + D-Galactose (R04470, EC 3.2.1.22). Catalysed by alpha-galactosidase: HF685_05100.
* D-Glyceraldehyde <=> D-Glycerate. D-Glyceraldehyde + NAD+ + H2O <=> D-Glycerate + NADH + H+ (R01752, EC 1.2.1.3). Catalysed by aldehyde dehydrogenase (NAD+): HF685_05265, HF685_15215.
* Acyl-[acyl-carrier protein] => Acyl phosphate. Acyl-[acyl-carrier protein] + Orthophosphate <=> Acyl phosphate + Acyl-carrier protein (R12240, EC 2.3.1.274). Catalysed by phosphate acyltransferase: plsX (HF685_09085).

This pathway is Glycerolipid metabolism - Parasphingorhabdus halotolerans.
KEGG pathway phao00561
Class: Metabolism > Lipid metabolism
